A KEGG organism pathway
Organism: Crocuta crocuta (spotted hyena) (Eukaryotes > Animals > Mammals > Carnivora)
Projected from a reference pathway through KEGG orthologs, so not all of it need apply to this organism.
Only part of this genome's gene assignments is listed here.

[Reaction sequence 1]
Step 1: beta-D-Glucose 6-phosphate => D-Glucono-1,5-lactone 6-phosphate. beta-D-Glucose 6-phosphate + NADP+ <=> D-Glucono-1,5-lactone 6-phosphate + NADPH + H+ (R02736, EC 1.1.1.363, 1.1.1.49). Catalysed by glucose-6-phosphate 1-dehydrogenase: G6PD (144229649); hexose-6-phosphate dehydrogenase: H6PD (144231402). Alternatively: beta-D-Glucose 6-phosphate + NAD+ <=> D-Glucono-1,5-lactone 6-phosphate + NADH + H+ (R10907, EC 1.1.1.363). Catalysed by glucose-6-phosphate 1-dehydrogenase: G6PD.
Step 2: D-Glucono-1,5-lactone 6-phosphate => 6-Phospho-D-gluconate. D-Glucono-1,5-lactone 6-phosphate + H2O <=> 6-Phospho-D-gluconate (R02035, EC 3.1.1.31). Catalysed by 6-phosphogluconolactonase: PGLS (144242151); hexose-6-phosphate dehydrogenase: H6PD.
Step 3: 6-Phospho-D-gluconate => D-Ribulose 5-phosphate. 6-Phospho-D-gluconate + NADP+ <=> D-Ribulose 5-phosphate + CO2 + NADPH + H+ (R01528, EC 1.1.1.44). Catalysed by 6-phosphogluconate dehydrogenase: PGD (144231391). Alternatively: 6-Phospho-D-gluconate + NAD+ <=> D-Ribulose 5-phosphate + CO2 + NADH + H+ (R10221, EC 1.1.1.343). Catalysed by 6-phosphogluconate dehydrogenase: PGD.

[Reaction sequence 2 (genes listed for only part of it)]
Step 1: D-Fructose 6-phosphate + D-Glyceraldehyde 3-phosphate <=> D-Erythrose 4-phosphate + D-Xylulose 5-phosphate (R01067, EC 2.2.1.1). Catalysed by transketolase: TKT (144219496), TKTL2 (144222260), TKTL1 (144236015).
Step 2: D-Erythrose 4-phosphate + D-Fructose 6-phosphate <=> Sedoheptulose 7-phosphate + D-Glyceraldehyde 3-phosphate. Sedoheptulose 7-phosphate + D-Glyceraldehyde 3-phosphate <=> D-Erythrose 4-phosphate + D-Fructose 6-phosphate (R08575, EC 2.2.1.2). Catalysed by transaldolase: TALDO1 (144239358).
Step 3: Sedoheptulose 7-phosphate + D-Glyceraldehyde 3-phosphate <=> D-Ribose 5-phosphate + D-Xylulose 5-phosphate (R01641, EC 2.2.1.1). Catalysed by transketolase: TKT, TKTL2, TKTL1.
Step 4: D-Xylulose 5-phosphate <=> D-Ribulose 5-phosphate. Reaction R01529.
Step 5: D-Ribulose 5-phosphate <=> D-Ribose 5-phosphate. D-Ribose 5-phosphate <=> D-Ribulose 5-phosphate (R01056, EC 5.3.1.6). Catalysed by ribose 5-phosphate isomerase A: RPIA (144233678).

[Reaction sequence 3 (genes listed for only part of it)]
Step 1: beta-D-Glucose 6-phosphate => D-Glucono-1,5-lactone 6-phosphate. Reaction R02736 (G6PD, H6PD), as in step 1 of reaction sequence 1. Alternatively: Reaction R10907 (G6PD), as in step 1 of reaction sequence 1.
Step 2: D-Glucono-1,5-lactone 6-phosphate => 6-Phospho-D-gluconate. Reaction R02035 (PGLS, H6PD), as in step 2 of reaction sequence 1.
Step 3: 6-Phospho-D-gluconate => D-Ribulose 5-phosphate. Reaction R01528 (PGD), as in step 3 of reaction sequence 1. Alternatively: Reaction R10221 (PGD), as in step 3 of reaction sequence 1.
Step 4: D-Ribulose 5-phosphate <=> D-Xylulose 5-phosphate. Reaction R01529.
Step 5: From the product of step 3: D-Ribulose 5-phosphate <=> D-Ribose 5-phosphate. Reaction R01056 (RPIA), as in step 5 of reaction sequence 2.
Step 6: D-Ribose 5-phosphate + D-Xylulose 5-phosphate <=> Sedoheptulose 7-phosphate + D-Glyceraldehyde 3-phosphate. Reaction R01641 (TKT, TKTL2, TKTL1), as in step 3 of reaction sequence 2.
Step 7: Sedoheptulose 7-phosphate + D-Glyceraldehyde 3-phosphate <=> D-Erythrose 4-phosphate + D-Fructose 6-phosphate. Reaction R08575 (TALDO1), as in step 2 of reaction sequence 2.
Step 8: D-Erythrose 4-phosphate + D-Xylulose 5-phosphate <=> D-Fructose 6-phosphate + D-Glyceraldehyde 3-phosphate. Reaction R01067 (TKT, TKTL2, TKTL1), as in step 1 of reaction sequence 2.
Step 9: D-Fructose 6-phosphate <=> alpha-D-Glucose 6-phosphate. alpha-D-Glucose 6-phosphate <=> D-Fructose 6-phosphate (R13199, EC 5.3.1.9). Catalysed by glucose-6-phosphate isomerase: GPI (144223867).
Step 10: alpha-D-Glucose 6-phosphate <=> beta-D-Glucose 6-phosphate (R02739, EC 5.3.1.9). Catalysed by glucose-6-phosphate isomerase: GPI.

[Further reactions]
* D-Fructose 6-phosphate => D-Fructose 1,6-bisphosphate. ATP + D-Fructose 6-phosphate <=> ADP + D-Fructose 1,6-bisphosphate (R00756, EC 2.7.1.11). Catalysed by 6-phosphofructokinase 1: PFKM (144222704), PFKL (144224448), PFKP (144227024).
* D-Fructose 1,6-bisphosphate <=> D-Glyceraldehyde 3-phosphate. D-Fructose 1,6-bisphosphate <=> Glycerone phosphate + D-Glyceraldehyde 3-phosphate (R01068, EC 4.1.2.13). Catalysed by fructose-bisphosphate aldolase, class I: ALDOC (144219758), ALDOB (144221750), ALDOA (144228556).
* D-Ribose 5-phosphate <=> 5-Phospho-alpha-D-ribose 1-diphosphate. ATP + D-Ribose 5-phosphate <=> AMP + 5-Phospho-alpha-D-ribose 1-diphosphate (R01049, EC 2.7.6.1). Catalysed by ribose-phosphate pyrophosphokinase: PRPS1L1 (144226252), 144228851, PRPS2 (144229377).
* D-Fructose 1,6-bisphosphate => D-Fructose 6-phosphate. D-Fructose 1,6-bisphosphate + H2O <=> D-Fructose 6-phosphate + Orthophosphate (R00762, EC 3.1.3.11). Catalysed by fructose-1,6-bisphosphatase I: FBP1 (144219484), FBP2 (144219488).
* alpha-D-Glucose 6-phosphate <=> beta-D-Fructose 6-phosphate (R02740, EC 5.3.1.9). Catalysed by glucose-6-phosphate isomerase: GPI.
* D-Gluconic acid => 6-Phospho-D-gluconate. ATP + D-Gluconic acid <=> ADP + 6-Phospho-D-gluconate (R01737, EC 2.7.1.12). Catalysed by gluconokinase: IDNK (144219502).
* D-Glycerate => 2-Phospho-D-glycerate. D-Glycerate + ATP <=> 2-Phospho-D-glycerate + ADP (R08572, EC 2.7.1.165). Catalysed by glycerate 2-kinase: GLYCTK (144231023).
* D-Ribose <=> D-Ribose 5-phosphate. ATP + D-Ribose <=> ADP + D-Ribose 5-phosphate (R01051, EC 2.7.1.15). Catalysed by ribokinase: RBKS (144239919).
* alpha-D-Ribose 1-phosphate <=> D-Ribose 5-phosphate (R01057, EC 5.4.2.2, 5.4.2.7). Catalysed by phosphoglucomutase: PGM1 (144233293); phosphoglucomutase / phosphopentomutase: PGM2 (144227329).
* Sedoheptulose => Sedoheptulose 7-phosphate. ATP + Sedoheptulose <=> ADP + Sedoheptulose 7-phosphate (R01844, EC 2.7.1.14). Catalysed by sedoheptulokinase: SHPK (144219624).
* 2-Deoxy-D-ribose 1-phosphate <=> 2-Deoxy-D-ribose 5-phosphate (R02749, EC 5.4.2.7). Catalysed by phosphoglucomutase / phosphopentomutase: PGM2.
* Deoxyribose <=> 2-Deoxy-D-ribose 5-phosphate. 2-Deoxy-D-ribose 5-phosphate + ADP <=> Deoxyribose + ATP (R02750, EC 2.7.1.15). Catalysed by ribokinase: RBKS.

This pathway is Pentose phosphate pathway - Crocuta crocuta (spotted hyena).
KEGG pathway ccru00030
Class: Metabolism > Carbohydrate metabolism

[Modules complete in this genome]
* PRPP biosynthesis, ribose-5P => PRPP (M00005)
* Pentose phosphate pathway, oxidative phase, glucose-6P => ribulose-5P (M00006)
* Pentose phosphate pathway, non-oxidative phase, fructose-6P => ribose-5P (M00007)
